UDP-N-acetyl-alpha-D-glucosamine biosynthesis in Halarcobacter mediterraneus

Class: Nucleotide-sugar biosynthesis. Proteins placed by automatic annotation (unreviewed entries).

Sub-pathway: UDP-N-acetyl-alpha-D-glucosamine from N-acetyl-alpha-D-glucosamine 1-phosphate
Step 1 of 1: UDP-N-acetylglucosamine diphosphorylase (EC 2.7.7.23); glucosamine-1-phosphate N-acetyltransferase (EC 2.3.1.157). Genes: glmU (CP965_07250, A0A4Q1B5J0)
  N-acetyl-alpha-D-glucosamine 1-phosphate + UTP + H(+) = UDP-N-acetyl-alpha-D-glucosamine + diphosphate [RHEA:13509]
  alpha-D-glucosamine 1-phosphate + acetyl-CoA = N-acetyl-alpha-D-glucosamine 1-phosphate + CoA + H(+) [RHEA:13725]
